Organism: Setaria viridis
Source: PlantRegMap
Method: promoter scan with the factor's binding motif, no further support

Genes with the motif in their promoter (995):
Sevir.7G056900, Sevir.1G079800, Sevir.9G025900, Sevir.9G014300, Sevir.5G466700, Sevir.9G379800, Sevir.7G290700, Sevir.5G326200, Sevir.3G395700, Sevir.9G090000, Sevir.7G026900, Sevir.8G230300, Sevir.9G555400, Sevir.3G331100, Sevir.2G233800, Sevir.7G336200, Sevir.5G109700, Sevir.2G410300, Sevir.8G019000, Sevir.2G424900, Sevir.2G384700, Sevir.8G047300, Sevir.3G336000, Sevir.9G022900, Sevir.4G210500,
Sevir.7G181700, Sevir.6G017700, Sevir.9G177500, Sevir.3G051400, Sevir.8G083300, Sevir.3G248000, Sevir.1G281500, Sevir.4G262400, Sevir.5G262400, Sevir.2G368500, Sevir.9G039400, Sevir.1G074000, Sevir.1G153300, Sevir.9G047000, Sevir.9G223500, Sevir.6G243200, Sevir.2G210000, Sevir.4G011800, Sevir.3G126600, Sevir.3G305300, Sevir.2G420400, Sevir.6G133100, Sevir.7G081900, Sevir.1G233200, Sevir.4G083500,
Sevir.8G038100, Sevir.1G197500, Sevir.7G283600, Sevir.5G149100, Sevir.8G063800, Sevir.2G193100, Sevir.2G393700, Sevir.6G173600, Sevir.9G523000, Sevir.2G006400, Sevir.3G272000, Sevir.3G202600, Sevir.2G263600, Sevir.9G094700, Sevir.1G049500, Sevir.1G111200, Sevir.9G556400, Sevir.9G421100, Sevir.1G148600, Sevir.2G007300, Sevir.1G162600, Sevir.9G451100, Sevir.8G151200, Sevir.3G052100, Sevir.9G439400,
Sevir.5G187100, Sevir.9G137700, Sevir.1G254300, Sevir.8G218000, Sevir.3G292600, Sevir.9G232000, Sevir.6G162700, Sevir.1G181900, Sevir.5G331500, Sevir.5G338700, Sevir.6G090800, Sevir.7G103200, Sevir.4G238600, Sevir.8G240100, Sevir.5G423900, Sevir.2G392000, Sevir.1G007100, Sevir.4G175500, Sevir.3G279000, Sevir.4G226300, Sevir.3G156700, Sevir.3G336200, Sevir.2G119500, Sevir.7G152800, Sevir.5G142600,
Sevir.2G049600, Sevir.3G111800, Sevir.J001200, Sevir.7G101900, Sevir.5G229300, Sevir.8G184000, Sevir.1G377900, Sevir.6G088600, Sevir.5G358100, Sevir.1G085600, Sevir.9G489300, Sevir.5G418700, Sevir.9G414900, Sevir.8G232300, Sevir.3G234600, Sevir.3G125400, Sevir.3G212900, Sevir.2G368200, Sevir.8G089200, Sevir.1G050400, Sevir.9G482900, Sevir.3G398200, Sevir.2G130800, Sevir.4G300600, Sevir.1G089900,
Sevir.5G054900, Sevir.3G157900, Sevir.2G456100, Sevir.4G012400, Sevir.8G037800, Sevir.3G054100, Sevir.3G242100, Sevir.6G255800, Sevir.7G082000, Sevir.1G072900, Sevir.6G234600, Sevir.6G162800, Sevir.1G167500, Sevir.6G025900, Sevir.5G338000, Sevir.6G117600, Sevir.1G068600, Sevir.1G091900, Sevir.6G241500, Sevir.7G170700, Sevir.9G334800, Sevir.2G333100, Sevir.1G332300, Sevir.5G473700, Sevir.1G129700,
Sevir.3G387400, Sevir.6G135400, Sevir.9G355100, Sevir.3G314000, Sevir.4G213700, Sevir.9G227600, Sevir.4G126400, Sevir.5G388900, Sevir.2G297200, Sevir.1G033900, Sevir.4G179000, Sevir.9G172300, Sevir.1G301600, Sevir.1G337600, Sevir.5G120400, Sevir.4G110900, Sevir.3G119700, Sevir.3G411300, Sevir.7G088800, Sevir.5G267000, Sevir.1G101100, Sevir.8G082200, Sevir.5G184300, Sevir.7G124200, Sevir.3G376800,
Sevir.9G193500, Sevir.6G121000, Sevir.2G369700, Sevir.5G393400, Sevir.5G124800, Sevir.9G049700, Sevir.6G096000, Sevir.1G012000, Sevir.9G281100, Sevir.8G074700, Sevir.J006000, Sevir.2G337400, Sevir.8G206700, Sevir.2G452100, Sevir.2G444800, Sevir.1G200400, Sevir.8G016900, Sevir.2G305400, Sevir.4G001500, Sevir.3G282500, Sevir.7G265500, Sevir.5G269300, Sevir.4G300700, Sevir.7G149100, Sevir.9G548500,
Sevir.3G264100, Sevir.8G153100, Sevir.1G149700, Sevir.7G162200, Sevir.3G117900, Sevir.9G398900, Sevir.9G237100, Sevir.7G230900, Sevir.4G255300, Sevir.1G007000, Sevir.9G316400, Sevir.8G126300, Sevir.6G111700, Sevir.2G245000, Sevir.5G156700, Sevir.9G441700, Sevir.3G108400, Sevir.4G163000, Sevir.2G297900, Sevir.6G025100, Sevir.7G232400, Sevir.4G044000, Sevir.7G098800, Sevir.1G197100, Sevir.9G283000,
Sevir.9G301300, Sevir.9G194000, Sevir.2G409300, Sevir.1G045700, Sevir.7G299800, Sevir.7G336000, Sevir.6G011900, Sevir.J002100, Sevir.1G053200, Sevir.9G233400, Sevir.7G119200, Sevir.2G130200, Sevir.6G089100, Sevir.2G043900, Sevir.3G426300, Sevir.3G317400, Sevir.7G108400, Sevir.8G126000, Sevir.9G471400, Sevir.4G032000, Sevir.6G102000, Sevir.9G045800, Sevir.9G526400, Sevir.4G061200, Sevir.9G452500,
Sevir.7G087300, Sevir.3G156000, Sevir.9G180100, Sevir.3G280700, Sevir.9G369400, Sevir.8G154500, Sevir.8G152800, Sevir.9G015000, Sevir.8G175000, Sevir.3G169200, Sevir.2G180700, Sevir.3G145100, Sevir.7G050300, Sevir.3G344100, Sevir.9G205700, Sevir.9G031600, Sevir.3G328700, Sevir.7G053700, Sevir.6G232600, Sevir.1G223400, Sevir.6G187800, Sevir.9G192500, Sevir.5G189300, Sevir.3G195700, Sevir.7G134000,
Sevir.1G226400, Sevir.2G452200, Sevir.6G166200, Sevir.1G380300, Sevir.5G237300, Sevir.1G199000, Sevir.2G092300, Sevir.7G017500, Sevir.5G241600, Sevir.6G024000, Sevir.5G408200, Sevir.3G335500, Sevir.3G342200, Sevir.5G386700, Sevir.1G250000, Sevir.8G145500, Sevir.9G456800, Sevir.9G083300, Sevir.3G106500, Sevir.1G345600, Sevir.8G178700, Sevir.2G231400, Sevir.1G215100, Sevir.7G031500, Sevir.8G196000,
Sevir.9G219700, Sevir.2G452000, Sevir.5G354200, Sevir.1G275900, Sevir.3G148800, Sevir.5G152200, Sevir.9G192900, Sevir.6G148500, Sevir.9G275500, Sevir.8G078500, Sevir.1G051400, Sevir.9G349200, Sevir.6G199200, Sevir.4G069100, Sevir.3G207200, Sevir.1G199600, Sevir.1G034200, Sevir.8G217300, Sevir.1G094500, Sevir.4G006900, Sevir.9G219000, Sevir.6G001100, Sevir.2G031300, Sevir.8G068900, Sevir.3G064200,
Sevir.4G060100, Sevir.5G158500, Sevir.2G051700, Sevir.1G146600, Sevir.6G023400, Sevir.6G218900, Sevir.9G575600, Sevir.1G192600, Sevir.5G060400, Sevir.6G221600, Sevir.4G081700, Sevir.8G030200, Sevir.7G311900, Sevir.1G165800, Sevir.1G383300, Sevir.3G303600, Sevir.7G149200, Sevir.8G021700, Sevir.7G125300, Sevir.5G475500, Sevir.4G211600, Sevir.8G165500, Sevir.1G378300, Sevir.2G284900, Sevir.3G159300,
Sevir.2G340700, Sevir.2G359300, Sevir.1G288500, Sevir.7G222100, Sevir.9G323900, Sevir.9G171300, Sevir.5G206400, Sevir.8G095700, Sevir.1G242300, Sevir.9G392200, Sevir.5G225000, Sevir.3G084100, Sevir.5G149000, Sevir.5G382500, Sevir.4G260700, Sevir.3G358900, Sevir.5G132700, Sevir.9G152800, Sevir.2G247400, Sevir.2G174900, Sevir.4G234400, Sevir.1G060900, Sevir.7G166400, Sevir.6G016100, Sevir.7G097000,
Sevir.3G153700, Sevir.2G030000, Sevir.9G065800, Sevir.7G050400, Sevir.1G213300, Sevir.4G088800, Sevir.5G109400, Sevir.2G121400, Sevir.9G032400, Sevir.1G313900, Sevir.2G225300, Sevir.8G203100, Sevir.9G317100, Sevir.5G402100, Sevir.9G085800, Sevir.3G372100, Sevir.3G219600, Sevir.2G399100, Sevir.6G157500, Sevir.4G132600, Sevir.5G006600, Sevir.2G386300, Sevir.5G384500, Sevir.9G222700, Sevir.3G115200,
Sevir.5G451200, Sevir.2G437900, Sevir.8G119700, Sevir.7G305000, Sevir.1G337400, Sevir.1G290100, Sevir.8G104200, Sevir.3G385600, Sevir.9G193300, Sevir.9G572600, Sevir.7G157200, Sevir.8G146000, Sevir.9G060200, Sevir.4G270500, Sevir.3G113300, Sevir.9G318100, Sevir.2G310500, Sevir.8G191000, Sevir.2G368300, Sevir.2G225200, Sevir.8G003100, Sevir.6G033700, Sevir.9G221600, Sevir.4G031600, Sevir.1G130800,
Sevir.8G060500, Sevir.3G242700, Sevir.3G057700, Sevir.5G456200, Sevir.1G098600, Sevir.5G106000, Sevir.9G272400, Sevir.5G127000, Sevir.4G088900, Sevir.2G160900, Sevir.9G042600, Sevir.9G331300, Sevir.3G352100, Sevir.1G281200, Sevir.9G370900, Sevir.3G367300, Sevir.9G275800, Sevir.3G117800, Sevir.1G011600, Sevir.9G436400, Sevir.2G090000, Sevir.8G245600, Sevir.3G097200, Sevir.7G209700, Sevir.8G125800,
Sevir.2G245900, Sevir.9G179300, Sevir.9G152400, Sevir.8G248000, Sevir.7G214300, Sevir.2G158300, Sevir.8G176000, Sevir.1G119600, Sevir.3G371100, Sevir.8G051500, Sevir.2G434200, Sevir.3G197300, Sevir.8G086900, Sevir.2G439100, Sevir.9G492700, Sevir.9G028500, Sevir.5G031900, Sevir.4G175600, Sevir.7G190100, Sevir.1G166200, Sevir.2G341900, Sevir.6G200000, Sevir.9G170000, Sevir.3G145400, Sevir.7G010900,
Sevir.1G355700, Sevir.5G006500, Sevir.9G495700, Sevir.1G053900, Sevir.9G055200, Sevir.4G264300, Sevir.5G054100, Sevir.5G080600, Sevir.5G139700, Sevir.2G333000, Sevir.5G407700, Sevir.2G124200, Sevir.3G210200, Sevir.2G352000, Sevir.2G452700, Sevir.3G131000, Sevir.8G062700, Sevir.2G134000, Sevir.4G209700, Sevir.8G068400, Sevir.5G410900, Sevir.2G438000, Sevir.9G033200, Sevir.7G303400, Sevir.8G216200,
Sevir.4G301600, Sevir.6G043000, Sevir.4G143400, Sevir.8G098200, Sevir.5G337900, Sevir.9G371100, Sevir.5G040900, Sevir.5G102700, Sevir.5G139800, Sevir.8G129500, Sevir.9G062200, Sevir.1G030200, Sevir.5G137200, Sevir.9G544100, Sevir.3G375200, Sevir.1G011700, Sevir.2G371000, Sevir.8G168100, Sevir.8G167200, Sevir.9G184000, Sevir.7G126000, Sevir.8G188000, Sevir.9G284800, Sevir.9G172700, Sevir.6G004400,
Sevir.4G002200, Sevir.5G253400, Sevir.9G059600, Sevir.5G331600, Sevir.8G166400, Sevir.2G026300, Sevir.5G199700, Sevir.9G440000, Sevir.2G265900, Sevir.2G390400, Sevir.6G161800, Sevir.8G224000, Sevir.3G159600, Sevir.9G021000, Sevir.3G070800, Sevir.3G355500, Sevir.1G185500, Sevir.3G178500, Sevir.7G303700, Sevir.6G077600, Sevir.7G291300, Sevir.5G204300, Sevir.8G115300, Sevir.3G239400, Sevir.8G261900,
Sevir.4G148300, Sevir.9G493100, Sevir.1G065300, Sevir.2G128700, Sevir.6G188300, Sevir.6G244800, Sevir.4G003600, Sevir.1G097000, Sevir.6G138200, Sevir.5G301700, Sevir.6G232100, Sevir.2G288800, Sevir.2G254600, Sevir.3G188900, Sevir.5G380500, Sevir.7G287400, Sevir.4G037300, Sevir.1G341100, Sevir.6G009200, Sevir.5G202100, Sevir.4G047500, Sevir.3G266700, Sevir.7G087600, Sevir.9G116500, Sevir.9G555300,
Sevir.5G368600, Sevir.4G093400, Sevir.3G080600, Sevir.9G561900, Sevir.2G050800, Sevir.3G044200, Sevir.2G388400, Sevir.8G197800, Sevir.5G305400, Sevir.5G273600, Sevir.1G258200, Sevir.6G220200, Sevir.4G021000, Sevir.1G311200, Sevir.9G488900, Sevir.8G248400, Sevir.9G015500, Sevir.3G354700, Sevir.7G033400, Sevir.2G230800, Sevir.1G331800, Sevir.8G228200, Sevir.3G067500, Sevir.2G008500, Sevir.1G249900,
Sevir.2G037800, Sevir.1G114400, Sevir.7G075100, Sevir.1G311100, Sevir.6G097300, Sevir.6G209900, Sevir.4G239300, Sevir.1G109300, Sevir.3G037500, Sevir.6G090200, Sevir.3G218300, Sevir.4G249800, Sevir.9G256400, Sevir.9G142400, Sevir.2G332900, Sevir.6G044700, Sevir.3G254200, Sevir.9G395700, Sevir.5G377600, Sevir.8G179800, Sevir.1G331900, Sevir.5G082500, Sevir.3G298100, Sevir.9G449300, Sevir.3G346900,
Sevir.2G358200, Sevir.6G206600, Sevir.7G020800, Sevir.7G171200, Sevir.3G358800, Sevir.4G255400, Sevir.4G030300, Sevir.7G196400, Sevir.2G007400, Sevir.8G089800, Sevir.9G511100, Sevir.2G341800, Sevir.5G024900, Sevir.2G002400, Sevir.7G119100, Sevir.4G210600, Sevir.3G278800, Sevir.1G013900, Sevir.9G300900, Sevir.7G320200, Sevir.2G028500, Sevir.9G437900, Sevir.9G148600, Sevir.9G525800, Sevir.1G119500,
Sevir.9G483800, Sevir.8G001700, Sevir.2G186000, Sevir.3G363800, Sevir.9G302500, Sevir.1G051300, Sevir.5G099200, Sevir.2G060000, Sevir.9G148300, Sevir.4G062100, Sevir.8G103600, Sevir.2G198800, Sevir.7G225700, Sevir.2G169900, Sevir.5G440700, Sevir.1G373200, Sevir.7G207800, Sevir.3G379500, Sevir.3G202400, Sevir.4G245600, Sevir.5G102800, Sevir.1G137700, Sevir.5G434800, Sevir.1G009900, Sevir.3G130600,
Sevir.3G425700, Sevir.6G150600, Sevir.1G337800, Sevir.1G281300, Sevir.4G236300, Sevir.7G042300, Sevir.4G096500, Sevir.8G077600, Sevir.4G278200, Sevir.6G022700, Sevir.7G172400, Sevir.2G393000, Sevir.4G101300, Sevir.3G055200, Sevir.3G185800, Sevir.4G205700, Sevir.6G136300, Sevir.9G311200, Sevir.8G076500, Sevir.8G211200, Sevir.9G229800, Sevir.7G105000, Sevir.4G298600, Sevir.1G096900, Sevir.4G025500,
Sevir.4G255900, Sevir.1G296000, Sevir.3G023400, Sevir.6G187500, Sevir.3G341600, Sevir.1G321900, Sevir.5G422500, Sevir.5G067200, Sevir.2G260300, Sevir.6G095000, Sevir.2G329700, Sevir.2G224300, Sevir.7G233200, Sevir.4G056400, Sevir.7G173800, Sevir.9G380900, Sevir.9G022700, Sevir.9G124000, Sevir.9G444200, Sevir.2G220900, Sevir.7G308700, Sevir.4G012300, Sevir.9G490900, Sevir.9G240200, Sevir.9G506800,
Sevir.6G006200, Sevir.2G051100, Sevir.6G034500, Sevir.2G399700, Sevir.6G075200, Sevir.5G421700, Sevir.7G146000, Sevir.9G220000, Sevir.9G243100, Sevir.3G341500, Sevir.3G289900, Sevir.5G384100, Sevir.2G129300, Sevir.7G097100, Sevir.9G219300, Sevir.3G238100, Sevir.6G131100, Sevir.5G364700, Sevir.7G242300, Sevir.1G225200, Sevir.2G440000, Sevir.6G126600, Sevir.5G100700, Sevir.8G113800, Sevir.5G401400,
Sevir.8G052100, Sevir.9G539700, Sevir.2G457400, Sevir.7G310700, Sevir.5G098800, Sevir.2G326800, Sevir.3G207800, Sevir.J000100, Sevir.3G168000, Sevir.3G403400, Sevir.9G136400, Sevir.7G190000, Sevir.2G260400, Sevir.4G300400, Sevir.2G067100, Sevir.6G224400, Sevir.2G226200, Sevir.7G178800, Sevir.8G076700, Sevir.1G040200, Sevir.1G271300, Sevir.5G426200, Sevir.3G121300, Sevir.4G246300, Sevir.6G028200,
Sevir.9G221500, Sevir.8G255500, Sevir.1G109400, Sevir.5G422300, Sevir.2G035200, Sevir.6G059000, Sevir.9G500900, Sevir.3G335900, Sevir.5G228300, Sevir.9G386800, Sevir.5G342500, Sevir.6G118300, Sevir.7G094300, Sevir.6G125600, Sevir.3G242500, Sevir.9G297000, Sevir.1G131500, Sevir.9G203300, Sevir.9G040800, Sevir.3G059800, Sevir.6G129800, Sevir.3G288700, Sevir.1G112500, Sevir.9G552000, Sevir.3G158300,
Sevir.2G314300, Sevir.6G117700, Sevir.9G058300, Sevir.5G422400, Sevir.1G116600, Sevir.4G004100, Sevir.1G358600, Sevir.5G006400, Sevir.1G202400, Sevir.6G220100, Sevir.2G327400, Sevir.2G268000, Sevir.3G023100, Sevir.7G048200, Sevir.5G223000, Sevir.9G170400, Sevir.9G372600, Sevir.9G423400, Sevir.6G220400, Sevir.9G238100, Sevir.6G017600, Sevir.7G334200, Sevir.9G089000, Sevir.9G201400, Sevir.9G080200,
Sevir.3G392800, Sevir.6G146000, Sevir.5G312100, Sevir.1G064700, Sevir.4G137500, Sevir.1G199500, Sevir.2G365900, Sevir.2G009400, Sevir.4G226900, Sevir.5G437900, Sevir.7G265600, Sevir.6G222100, Sevir.3G063800, Sevir.1G375300, Sevir.9G473500, Sevir.5G231300, Sevir.9G166500, Sevir.9G077900, Sevir.2G040300, Sevir.7G295600, Sevir.2G157900, Sevir.2G237700, Sevir.9G165400, Sevir.1G379000, Sevir.3G173200,
Sevir.2G056400, Sevir.1G054900, Sevir.1G247400, Sevir.5G102900, Sevir.5G138100, Sevir.3G347500, Sevir.9G289800, Sevir.7G287500, Sevir.1G079700, Sevir.7G217000, Sevir.3G015000, Sevir.6G047900, Sevir.1G150000, Sevir.5G160400, Sevir.2G404800, Sevir.3G178400, Sevir.2G227300, Sevir.1G272600, Sevir.9G342800, Sevir.8G041700, Sevir.8G010600, Sevir.2G064100, Sevir.2G400200, Sevir.5G223100, Sevir.9G456100,
Sevir.5G366500, Sevir.9G273700, Sevir.7G080600, Sevir.2G268900, Sevir.4G170700, Sevir.4G179100, Sevir.4G120100, Sevir.6G191300, Sevir.6G194200, Sevir.9G529600, Sevir.8G113500, Sevir.3G043800, Sevir.2G005400, Sevir.4G152800, Sevir.8G151500, Sevir.3G397500, Sevir.7G301200, Sevir.1G033200, Sevir.9G446000, Sevir.9G308500, Sevir.7G116600, Sevir.3G081500, Sevir.7G275200, Sevir.9G067900, Sevir.2G402700,
Sevir.4G167700, Sevir.4G081900, Sevir.7G081700, Sevir.9G404200, Sevir.8G036900, Sevir.4G230600, Sevir.3G063500, Sevir.9G243700, Sevir.4G063300, Sevir.7G080700, Sevir.9G031700, Sevir.2G185500, Sevir.3G317500, Sevir.2G102700, Sevir.3G075900, Sevir.7G315200, Sevir.4G056100, Sevir.3G205200, Sevir.7G042800, Sevir.9G383000, Sevir.5G428100, Sevir.1G112600, Sevir.6G246700, Sevir.3G208000, Sevir.6G118500,
Sevir.4G032100, Sevir.3G054300, Sevir.4G212600, Sevir.2G094200, Sevir.9G438300, Sevir.4G280300, Sevir.2G084800, Sevir.4G100000, Sevir.8G017100, Sevir.3G219900, Sevir.3G190500, Sevir.8G158000, Sevir.3G194600, Sevir.5G385400, Sevir.2G197100, Sevir.1G313600, Sevir.9G332700, Sevir.3G062600, Sevir.7G137600, Sevir.J007100, Sevir.4G088500, Sevir.1G253200, Sevir.3G126700, Sevir.9G076400, Sevir.2G168100,
Sevir.9G127700, Sevir.9G068700, Sevir.9G421000, Sevir.6G251600, Sevir.8G109500, Sevir.3G175900, Sevir.9G557300, Sevir.4G098700, Sevir.1G231800, Sevir.9G014700, Sevir.1G226700, Sevir.3G341100, Sevir.6G021600, Sevir.5G100300, Sevir.2G330000, Sevir.2G006800, Sevir.7G172700, Sevir.7G179400, Sevir.5G477200, Sevir.6G014000, Sevir.4G038400, Sevir.2G078300, Sevir.3G087500, Sevir.9G507500, Sevir.5G324600,
Sevir.1G026600, Sevir.8G095200, Sevir.2G013500, Sevir.5G030900, Sevir.9G246100, Sevir.1G155000, Sevir.8G040000, Sevir.1G335900, Sevir.7G077100, Sevir.5G427300, Sevir.4G164900, Sevir.5G191300, Sevir.3G114700, Sevir.3G388100, Sevir.4G104500, Sevir.4G029800, Sevir.8G084700, Sevir.3G295000, Sevir.9G531500, Sevir.J001900

Regulon: Sevir.6G241000 targets
